Nucleotide salvage pathway in Coprococcus eutactus ERR1022287
Subsystem of AGORA2 Coprococcus eutactus ERR1022287, a genome-scale metabolic model of Coprococcus eutactus ERR1022287, version 2.01. It holds 4 reactions and 3 genes.

1. Adenine Phosphoribosyltransferase, EC 2.4.2.7, 2.4.2.8
   Adenine + 5-Phospho-alpha-D-ribose 1-diphosphate => AMP + Diphosphate  (cytosol)
   Genes: ERR1022287.contigs.RAST.CDS.2718

2. Guanine Phosphoribosyltransferase, EC 2.4.2.22, 2.4.2.7, 2.4.2.8
   Guanine + 5-Phospho-alpha-D-ribose 1-diphosphate => GMP + Diphosphate  (cytosol)
   Genes: ERR1022287.contigs.RAST.CDS.1498

3. Hypoxanthine Phosphoribosyltransferase (Hypoxanthine), EC 2.4.2.8
   Hypoxanthine + 5-Phospho-alpha-D-ribose 1-diphosphate => IMP + Diphosphate  (cytosol)
   Genes: ERR1022287.contigs.RAST.CDS.1498

4. uracil phosphoribosyltransferase, EC 2.4.2.9
   5-Phospho-alpha-D-ribose 1-diphosphate + uracil => Diphosphate + UMP  (cytosol)
   Genes: unknown gene and ERR1022287.contigs.RAST.CDS.595

Genes: ERR1022287.contigs.RAST.CDS.2718, ERR1022287.contigs.RAST.CDS.1498, ERR1022287.contigs.RAST.CDS.595